5-methoxycarbonylmethyl-2-thiouridine-tRNA biosynthesis in Tupaia belangeri chinensis

Class: tRNA modification. Proteins placed by automatic annotation (unreviewed entries).

Member: molybdopterin synthase sulfurtransferase (EC 2.8.1.11); molybdopterin-synthase adenylyltransferase (EC 2.7.7.80). Genes: MOCS3 (TREES_T100008545, L9L9Q1)
  [molybdopterin-synthase sulfur-carrier protein]-C-terminal Gly-Gly-AMP + S-sulfanyl-L-cysteinyl-[cysteine desulfurase] + AH2 = [molybdopterin-synthase sulfur-carrier protein]-C-terminal-Gly-aminoethanethioate + L-cysteinyl-[cysteine desulfurase] + A + AMP + 2 H(+) [RHEA:48612]
  [molybdopterin-synthase sulfur-carrier protein]-C-terminal Gly-Gly + ATP + H(+) = [molybdopterin-synthase sulfur-carrier protein]-C-terminal Gly-Gly-AMP + diphosphate [RHEA:43616]
Member: tRNA carboxymethyluridine synthase (EC 2.3.1.311). Genes: TREES_T100010802 (L9KJ93)
  uridine(34) in tRNA + acetyl-CoA + S-adenosyl-L-methionine + H2O = 5-(carboxymethyl)uridine(34) in tRNA + 5'-deoxyadenosine + L-methionine + CoA + 2 H(+) [RHEA:61020]
Other members. Genes: TREES_T100002377 (L8Y411), CTU2 (TREES_T100001670, L9KIX4), URM1 (TREES_T100004276, L9KLK6), TREES_T100004069 (L9KMB4), TREES_T100018585 (L9KPC8), TREES_T100001519 (L9KTU2), TREES_T100000040 (L9LEY9)
